Phytohormone action > brassinosteroid > conjugation and degradation > brassinosteroid hydroxylase (CYP72B)
Lolium perenne, MapMan bin assignment (PLAZA 5.0)

Identifier: 11.3.3.2
Parent bin: Phytohormone action > brassinosteroid > conjugation and degradation

Genes assigned to this bin (4):
V3.Lp_chr2_0G3498 V3.Lp_chr3_0G1740 V3.Lp_chr6_0G6608 V3.Lp_chr7_0.1G8896
